S-adenosyl-L-methionine biosynthesis in Corynebacterium haematomassiliense

Class: Amino-acid biosynthesis. Proteins placed by automatic annotation (unreviewed entries).

Sub-pathway: S-adenosyl-L-methionine from L-methionine
Step 1 of 1: methionine adenosyltransferase (EC 2.5.1.6). Genes: metK (H0193_03025, A0A7W2I364)
  L-methionine + ATP + H2O = S-adenosyl-L-methionine + phosphate + diphosphate [RHEA:21080]
